Biosynthesis of various plant secondary metabolites - Georgenia sp. TF02-10
KEGG pathway gew00999
Organism: Georgenia sp. TF02-10 (Prokaryotes > Bacteria > Actinomycetota > Georgenia)
Genes are placed on KEGG's reference pathway by orthology. The organism may not use every step.
Only part of this genome's gene assignments is listed here.
Class: Metabolism > Biosynthesis of other secondary metabolites

Reactions
- L-Methionine => S-Adenosyl-L-methionine. Orthophosphate + Diphosphate + S-Adenosyl-L-methionine <=> ATP + L-Methionine + H2O (R00177, EC 2.5.1.6). Catalysed by S-adenosylmethionine synthetase: metK (MF406_09245).
- cis-beta-D-Glucosyl-2-hydroxycinnamate => cis-2-Hydroxycinnamate. cis-beta-D-Glucosyl-2-hydroxycinnamate + H2O <=> cis-2-Hydroxycinnamate + D-Glucose (R04998, EC 3.2.1.21). Catalysed by beta-glucosidase: MF406_01030.
